One subsystem of EMBL GEMs Tissierella creatinophila DSM 6911, a genome-scale metabolic model of Tissierella creatinophila DSM 6911: 4 reactions and 4 genes.
The model file names no subsystems; reactions are grouped by the subsystem or pathway that their identifiers have in BiGG, VMH, KEGG or MetaCyc, so a group may be only a fragment of its pathway.

reaction | equation | compartment | EC | gene rule | PMID
Alanine racemase | L-Alanine ⇌ D-Alanine | cytosol | 5.1.1.1 | WP_075725302.1 | -
L-asparaginase | L-Asparagine + H2O → L-Aspartate + Ammonium | cytosol | 3.5.1.38 | WP_075725963.1 | -
L-aspartase | L-Aspartate → Fumarate + Ammonium | cytosol | 4.3.1.1 | WP_075725932.1 | -
Aspartate transaminase | 2-Oxoglutarate + L-Aspartate ⇌ L-Glutamate + Oxaloacetate | cytosol | 2.6.1.1 | WP_075724073.1 | -

Subsystem: Alanine and Aspartate Metabolism